# Zpz_sc01727.1.g00150.1.am.mk targets (part 2 of 2)

Organism: Zoysia pacifica
Source: PlantRegMap

Genes with the motif in their promoter, continued:
Zpz_sc01011.1.g00050.1.am.mk, Zpz_sc01011.1.g00060.1.am.mk, Zpz_sc01020.1.g00110.1.am.mk, Zpz_sc01025.1.g00170.1.sm.mk, Zpz_sc01032.1.g00070.1.sm.mk, Zpz_sc01039.1.g00180.1.am.mk, Zpz_sc01047.1.g00010.1.sm.mkhc, Zpz_sc01048.1.g00150.1.sm.mkhc, Zpz_sc01051.1.g00140.1.sm.mkhc, Zpz_sc01056.1.g00110.1.sm.mkhc, Zpz_sc01056.1.g00210.1.am.mk, Zpz_sc01057.1.g00050.1.sm.mkhc, Zpz_sc01072.1.g00250.1.sm.mkhc, Zpz_sc01077.1.g00020.1.am.mkhc, Zpz_sc01080.1.g00160.1.am.mk, Zpz_sc01081.1.g00160.1.am.mkhc, Zpz_sc01081.1.g00230.1.sm.mkhc, Zpz_sc01084.1.g00070.1.am.mk, Zpz_sc01087.1.g00280.1.sm.mk, Zpz_sc01088.1.g00190.1.am.mkhc, Zpz_sc01095.1.g00060.1.sm.mkhc, Zpz_sc01101.1.g00120.1.am.mk, Zpz_sc01107.1.g00210.1.sm.mk, Zpz_sc01108.1.g00130.1.sm.mkhc, Zpz_sc01109.1.g00080.1.sm.mkhc,
Zpz_sc01112.1.g00030.1.am.mk, Zpz_sc01113.1.g00170.1.sm.mkhc, Zpz_sc01115.1.g00290.1.sm.mkhc, Zpz_sc01119.1.g00080.1.am.mk, Zpz_sc01124.1.g00060.1.sm.mk, Zpz_sc01128.1.g00010.1.sm.mk, Zpz_sc01128.1.g00020.1.sm.mk, Zpz_sc01128.1.g00270.1.sm.mkhc, Zpz_sc01128.1.g00280.1.am.mkhc, Zpz_sc01138.1.g00070.1.sm.mkhc, Zpz_sc01140.1.g00100.1.am.mk, Zpz_sc01146.1.g00020.1.am.mk, Zpz_sc01146.1.g00120.1.am.mkhc, Zpz_sc01146.1.g00130.1.sm.mkhc, Zpz_sc01146.1.g00280.1.am.mk, Zpz_sc01148.1.g00180.1.am.mk, Zpz_sc01159.1.g00170.1.sm.mkhc, Zpz_sc01165.1.g00080.1.am.mk, Zpz_sc01169.1.g00010.1.sm.mk, Zpz_sc01175.1.g00020.1.sm.mk, Zpz_sc01182.1.g00060.1.es.mkhc, Zpz_sc01182.1.g00170.1.am.mk, Zpz_sc01185.1.g00020.1.am.mkhc, Zpz_sc01186.1.g00010.1.am.mk, Zpz_sc01187.1.g00020.1.sm.mk,
Zpz_sc01188.1.g00030.1.am.mk, Zpz_sc01188.1.g00060.1.sm.mk, Zpz_sc01193.1.g00030.1.am.mk, Zpz_sc01201.1.g00040.1.am.mk, Zpz_sc01202.1.g00070.1.am.mk, Zpz_sc01202.1.g00080.1.sm.mk, Zpz_sc01206.1.g00030.1.sm.mk, Zpz_sc01218.1.g00250.1.es.mkhc, Zpz_sc01219.1.g00090.1.am.mk, Zpz_sc01221.1.g00090.1.sm.mkhc, Zpz_sc01225.1.g00080.1.sm.mkhc, Zpz_sc01228.1.g00080.1.sm.mk, Zpz_sc01228.1.g00110.1.sm.mkhc, Zpz_sc01238.1.g00060.1.sm.mkhc, Zpz_sc01243.1.g00100.1.sm.mk, Zpz_sc01245.1.g00100.1.am.mk, Zpz_sc01248.1.g00140.1.sm.mk, Zpz_sc01250.1.g00220.1.sm.mkhc, Zpz_sc01253.1.g00220.1.sm.mk, Zpz_sc01263.1.g00170.1.am.mk, Zpz_sc01264.1.g00040.1.sm.mkhc, Zpz_sc01267.1.g00040.1.sm.mk, Zpz_sc01269.1.g00160.1.sm.mkhc, Zpz_sc01273.1.g00030.1.sm.mkhc, Zpz_sc01278.1.g00070.1.am.mk,
Zpz_sc01280.1.g00060.1.sm.mk, Zpz_sc01283.1.g00020.1.sm.mkhc, Zpz_sc01289.1.g00050.1.am.mk, Zpz_sc01290.1.g00020.1.sm.mkhc, Zpz_sc01292.1.g00170.1.sm.mk, Zpz_sc01292.1.g00180.1.sm.mkhc, Zpz_sc01294.1.g00130.1.sm.mkhc, Zpz_sc01301.1.g00030.1.am.mkhc, Zpz_sc01301.1.g00050.1.sm.mk, Zpz_sc01305.1.g00080.1.am.mkhc, Zpz_sc01308.1.g00090.1.am.mk, Zpz_sc01309.1.g00080.1.sm.mkhc, Zpz_sc01326.1.g00070.1.am.mk, Zpz_sc01333.1.g00080.1.sm.mk, Zpz_sc01352.1.g00090.1.sm.mk, Zpz_sc01354.1.g00070.1.am.mk, Zpz_sc01356.1.g00010.1.am.mk, Zpz_sc01364.1.g00110.1.am.mk, Zpz_sc01369.1.g00170.1.sm.mkhc, Zpz_sc01370.1.g00140.1.sm.mk, Zpz_sc01375.1.g00090.1.am.mk, Zpz_sc01380.1.g00010.1.sm.mkhc, Zpz_sc01382.1.g00110.1.sm.mk, Zpz_sc01384.1.g00170.1.am.mk, Zpz_sc01384.1.g00190.1.am.mk,
Zpz_sc01385.1.g00040.1.am.mk, Zpz_sc01388.1.g00070.1.am.mk, Zpz_sc01394.1.g00110.1.am.mk, Zpz_sc01399.1.g00010.1.am.mk, Zpz_sc01410.1.g00080.1.am.mk, Zpz_sc01412.1.g00060.1.sm.mkhc, Zpz_sc01416.1.g00070.1.sm.mkhc, Zpz_sc01420.1.g00030.1.am.mk, Zpz_sc01427.1.g00090.1.sm.mkhc, Zpz_sc01437.1.g00090.1.sm.mk, Zpz_sc01439.1.g00130.1.es.mkhc, Zpz_sc01440.1.g00040.1.sm.mkhc, Zpz_sc01440.1.g00090.1.am.mk, Zpz_sc01441.1.g00110.1.am.mkhc, Zpz_sc01443.1.g00120.1.sm.mk, Zpz_sc01444.1.g00070.1.am.mkhc, Zpz_sc01446.1.g00110.1.sm.mk, Zpz_sc01448.1.g00060.1.am.mkhc, Zpz_sc01449.1.g00110.1.am.mk, Zpz_sc01453.1.g00080.1.am.mk, Zpz_sc01454.1.g00240.1.sm.mkhc, Zpz_sc01455.1.g00160.1.sm.mk, Zpz_sc01456.1.g00050.1.sm.mk, Zpz_sc01456.1.g00100.1.am.mkhc, Zpz_sc01458.1.g00160.1.sm.mk,
Zpz_sc01463.1.g00050.1.sm.mkhc, Zpz_sc01463.1.g00060.1.sm.mk, Zpz_sc01465.1.g00130.1.am.mk, Zpz_sc01466.1.g00050.1.sm.mk, Zpz_sc01467.1.g00020.1.sm.mk, Zpz_sc01467.1.g00070.1.am.mk, Zpz_sc01493.1.g00040.1.am.mk, Zpz_sc01500.1.g00070.1.sm.mk, Zpz_sc01508.1.g00070.1.sm.mkhc, Zpz_sc01528.1.g00190.1.am.mk, Zpz_sc01532.1.g00050.1.sm.mkhc, Zpz_sc01535.1.g00050.1.am.mk, Zpz_sc01543.1.g00010.1.sm.mk, Zpz_sc01548.1.g00140.1.am.mk, Zpz_sc01548.1.g00150.1.am.mk, Zpz_sc01552.1.g00020.1.sm.mkhc, Zpz_sc01555.1.g00140.1.sm.mkhc, Zpz_sc01556.1.g00060.1.sm.mkhc, Zpz_sc01560.1.g00140.1.am.mk, Zpz_sc01564.1.g00010.1.am.mk, Zpz_sc01568.1.g00140.1.sm.mkhc, Zpz_sc01572.1.g00160.1.am.mk, Zpz_sc01577.1.g00070.1.am.mk, Zpz_sc01577.1.g00080.1.am.mk, Zpz_sc01578.1.g00180.1.sm.mk,
Zpz_sc01579.1.g00080.1.sm.mkhc, Zpz_sc01579.1.g00160.1.sm.mkhc, Zpz_sc01579.1.g00170.1.sm.mk, Zpz_sc01580.1.g00070.1.am.mkhc, Zpz_sc01581.1.g00130.1.am.mk, Zpz_sc01592.1.g00070.1.am.mk, Zpz_sc01595.1.g00070.1.am.mkhc, Zpz_sc01598.1.g00080.1.am.mk, Zpz_sc01602.1.g00020.1.sm.mkhc, Zpz_sc01602.1.g00030.1.sm.mkhc, Zpz_sc01603.1.g00040.1.sm.mkhc, Zpz_sc01603.1.g00100.1.am.mk, Zpz_sc01605.1.g00020.1.sm.mkhc, Zpz_sc01605.1.g00030.1.sm.mk, Zpz_sc01609.1.g00160.1.es.mkhc, Zpz_sc01612.1.g00010.1.am.mk, Zpz_sc01619.1.g00060.1.sm.mk, Zpz_sc01619.1.g00120.1.am.mkhc, Zpz_sc01631.1.g00010.1.am.mk, Zpz_sc01632.1.g00010.1.am.mk, Zpz_sc01634.1.g00040.1.sm.mkhc, Zpz_sc01637.1.g00110.1.sm.mkhc, Zpz_sc01640.1.g00070.1.am.mk, Zpz_sc01644.1.g00020.1.am.mk, Zpz_sc01644.1.g00080.1.sm.mk,
Zpz_sc01648.1.g00030.1.am.mk, Zpz_sc01654.1.g00040.1.am.mk, Zpz_sc01654.1.g00050.1.am.mk, Zpz_sc01655.1.g00110.1.sm.mk, Zpz_sc01657.1.g00120.1.es.mkhc, Zpz_sc01662.1.g00070.1.sm.mk, Zpz_sc01663.1.g00060.1.am.mk, Zpz_sc01663.1.g00180.1.sm.mk, Zpz_sc01677.1.g00110.1.sm.mkhc, Zpz_sc01682.1.g00160.1.sm.mkhc, Zpz_sc01682.1.g00170.1.sm.mk, Zpz_sc01683.1.g00020.1.sm.mkhc, Zpz_sc01683.1.g00050.1.sm.mkhc, Zpz_sc01683.1.g00080.1.sm.mkhc, Zpz_sc01684.1.g00040.1.am.mk, Zpz_sc01694.1.g00060.1.sm.mkhc, Zpz_sc01695.1.g00020.1.sm.mk, Zpz_sc01702.1.g00120.1.sm.mkhc, Zpz_sc01707.1.g00040.1.am.mk, Zpz_sc01709.1.g00090.1.es.mkhc, Zpz_sc01711.1.g00130.1.am.mk, Zpz_sc01712.1.g00100.1.am.mk, Zpz_sc01716.1.g00170.1.sm.mkhc, Zpz_sc01717.1.g00110.1.am.mk, Zpz_sc01719.1.g00100.1.sm.mk,
Zpz_sc01720.1.g00140.1.sm.mkhc, Zpz_sc01721.1.g00030.1.am.mk, Zpz_sc01727.1.g00110.1.am.mk, Zpz_sc01743.1.g00060.1.am.mkhc, Zpz_sc01744.1.g00070.1.am.mk, Zpz_sc01746.1.g00020.1.am.mk, Zpz_sc01767.1.g00030.1.sm.mkhc, Zpz_sc01773.1.g00140.1.am.mkhc, Zpz_sc01774.1.g00040.1.am.mk, Zpz_sc01775.1.g00050.1.am.mk, Zpz_sc01779.1.g00010.1.am.mk, Zpz_sc01779.1.g00020.1.sm.mkhc, Zpz_sc01781.1.g00050.1.am.mkhc, Zpz_sc01789.1.g00050.1.sm.mk, Zpz_sc01790.1.g00170.1.sm.mk, Zpz_sc01812.1.g00050.1.am.mk, Zpz_sc01814.1.g00040.1.am.mk, Zpz_sc01815.1.g00100.1.sm.mkhc, Zpz_sc01818.1.g00150.1.am.mk, Zpz_sc01824.1.g00160.1.am.mk, Zpz_sc01827.1.g00090.1.sm.mkhc, Zpz_sc01828.1.g00060.1.sm.mkhc, Zpz_sc01838.1.g00100.1.sm.mkhc, Zpz_sc01856.1.g00050.1.am.mk, Zpz_sc01861.1.g00130.1.am.mk,
Zpz_sc01861.1.g00160.1.am.mk, Zpz_sc01862.1.g00070.1.sm.mkhc, Zpz_sc01864.1.g00090.1.am.mkhc, Zpz_sc01879.1.g00010.1.am.mk, Zpz_sc01879.1.g00090.1.am.mk, Zpz_sc01882.1.g00120.1.am.mk, Zpz_sc01884.1.g00150.1.sm.mk, Zpz_sc01889.1.g00010.1.am.mk, Zpz_sc01893.1.g00170.1.sm.mk, Zpz_sc01893.1.g00180.1.am.mk, Zpz_sc01899.1.g00050.1.sm.mk, Zpz_sc01900.1.g00190.1.sm.mkhc, Zpz_sc01912.1.g00060.1.sm.mkhc, Zpz_sc01912.1.g00090.1.sm.mk, Zpz_sc01913.1.g00080.1.sm.mk, Zpz_sc01913.1.g00090.1.sm.mkhc, Zpz_sc01914.1.g00130.1.sm.mkhc, Zpz_sc01923.1.g00060.1.am.mk, Zpz_sc01925.1.g00050.1.sm.mkhc, Zpz_sc01935.1.g00110.1.sm.mk, Zpz_sc01938.1.g00040.1.sm.mk, Zpz_sc01945.1.g00030.1.sm.mk, Zpz_sc01955.1.g00050.1.sm.mk, Zpz_sc01956.1.g00070.1.am.mk, Zpz_sc01971.1.g00070.1.am.mk,
Zpz_sc01972.1.g00090.1.am.mk, Zpz_sc01976.1.g00060.1.sm.mkhc, Zpz_sc01976.1.g00070.1.sm.mk, Zpz_sc01984.1.g00040.1.am.mk, Zpz_sc01988.1.g00110.1.am.mk, Zpz_sc01990.1.g00050.1.sm.mkhc, Zpz_sc02001.1.g00010.1.am.mk, Zpz_sc02001.1.g00030.1.am.mkhc, Zpz_sc02001.1.g00080.1.am.mk, Zpz_sc02004.1.g00050.1.am.mk, Zpz_sc02009.1.g00150.1.am.mk, Zpz_sc02011.1.g00080.1.sm.mk, Zpz_sc02016.1.g00020.1.sm.mkhc, Zpz_sc02049.1.g00020.1.am.mk, Zpz_sc02055.1.g00010.1.am.mk, Zpz_sc02060.1.g00060.1.sm.mkhc, Zpz_sc02097.1.g00080.1.sm.mkhc, Zpz_sc02098.1.g00020.1.sm.mkhc, Zpz_sc02101.1.g00070.1.am.mk, Zpz_sc02102.1.g00130.1.sm.mk, Zpz_sc02110.1.g00150.1.am.mk, Zpz_sc02114.1.g00010.1.es.mkhc, Zpz_sc02124.1.g00100.1.sm.mkhc, Zpz_sc02127.1.g00070.1.sm.mkhc, Zpz_sc02136.1.g00010.1.sm.mk,
Zpz_sc02152.1.g00040.1.sm.mkhc, Zpz_sc02155.1.g00040.1.sm.mkhc, Zpz_sc02155.1.g00050.1.sm.mk, Zpz_sc02155.1.g00070.1.am.mk, Zpz_sc02156.1.g00020.1.am.mkhc, Zpz_sc02159.1.g00020.1.sm.mk, Zpz_sc02183.1.g00010.1.sm.mkhc, Zpz_sc02188.1.g00040.1.am.mk, Zpz_sc02195.1.g00010.1.am.mk, Zpz_sc02195.1.g00020.1.am.mk, Zpz_sc02197.1.g00120.1.am.mk, Zpz_sc02202.1.g00100.1.am.mk, Zpz_sc02204.1.g00080.1.am.mk, Zpz_sc02206.1.g00040.1.sm.mk, Zpz_sc02206.1.g00130.1.sm.mk, Zpz_sc02215.1.g00040.1.am.mk, Zpz_sc02218.1.g00100.1.sm.mkhc, Zpz_sc02219.1.g00010.1.am.mk, Zpz_sc02219.1.g00020.1.sm.mk, Zpz_sc02222.1.g00050.1.sm.mkhc, Zpz_sc02223.1.g00040.1.sm.mk, Zpz_sc02227.1.g00120.1.am.mk, Zpz_sc02228.1.g00030.1.sm.mkhc, Zpz_sc02247.1.g00050.1.sm.mk, Zpz_sc02250.1.g00130.1.am.mk,
Zpz_sc02250.1.g00140.1.am.mk, Zpz_sc02256.1.g00110.1.sm.mk, Zpz_sc02257.1.g00050.1.sm.mk, Zpz_sc02261.1.g00050.1.am.mkhc, Zpz_sc02262.1.g00020.1.sm.mkhc, Zpz_sc02263.1.g00020.1.am.mk, Zpz_sc02303.1.g00050.1.am.mkhc, Zpz_sc02309.1.g00040.1.am.mk, Zpz_sc02312.1.g00050.1.am.mk, Zpz_sc02331.1.g00010.1.am.mk, Zpz_sc02339.1.g00050.1.sm.mk, Zpz_sc02346.1.g00070.1.am.mk, Zpz_sc02346.1.g00090.1.sm.mkhc, Zpz_sc02353.1.g00020.1.am.mk, Zpz_sc02362.1.g00050.1.sm.mkhc, Zpz_sc02362.1.g00090.1.sm.mk, Zpz_sc02362.1.g00100.1.sm.mk, Zpz_sc02366.1.g00050.1.sm.mk, Zpz_sc02369.1.g00020.1.am.mk, Zpz_sc02369.1.g00030.1.am.mkhc, Zpz_sc02410.1.g00050.1.sm.mk, Zpz_sc02410.1.g00150.1.sm.mkhc, Zpz_sc02413.1.g00060.1.sm.mkhc, Zpz_sc02421.1.g00140.1.sm.mkhc, Zpz_sc02426.1.g00020.1.am.mk,
Zpz_sc02430.1.g00080.1.am.mk, Zpz_sc02436.1.g00060.1.am.mk, Zpz_sc02442.1.g00110.1.sm.mkhc, Zpz_sc02443.1.g00140.1.sm.mk, Zpz_sc02446.1.g00180.1.am.mk, Zpz_sc02452.1.g00060.1.am.mk, Zpz_sc02458.1.g00040.1.sm.mkhc, Zpz_sc02463.1.g00100.1.sm.mkhc, Zpz_sc02474.1.g00010.1.am.mk, Zpz_sc02475.1.g00080.1.am.mk, Zpz_sc02477.1.g00060.1.am.mk, Zpz_sc02482.1.g00020.1.es.mkhc, Zpz_sc02484.1.g00030.1.sm.mk, Zpz_sc02485.1.g00040.1.am.mk, Zpz_sc02498.1.g00020.1.am.mk, Zpz_sc02506.1.g00040.1.sm.mkhc, Zpz_sc02513.1.g00100.1.sm.mk, Zpz_sc02530.1.g00020.1.am.mk, Zpz_sc02531.1.g00030.1.sm.mk, Zpz_sc02539.1.g00090.1.am.mk, Zpz_sc02556.1.g00110.1.am.mk, Zpz_sc02570.1.g00010.1.am.mk, Zpz_sc02573.1.g00040.1.sm.mkhc, Zpz_sc02573.1.g00050.1.sm.mk, Zpz_sc02576.1.g00030.1.sm.mk,
Zpz_sc02625.1.g00010.1.sm.mkhc, Zpz_sc02638.1.g00040.1.sm.mk, Zpz_sc02648.1.g00030.1.am.mkhc, Zpz_sc02664.1.g00090.1.sm.mk, Zpz_sc02668.1.g00040.1.am.mk, Zpz_sc02674.1.g00080.1.am.mk, Zpz_sc02679.1.g00070.1.sm.mkhc, Zpz_sc02680.1.g00070.1.am.mk, Zpz_sc02680.1.g00100.1.am.mkhc, Zpz_sc02680.1.g00110.1.am.mk, Zpz_sc02692.1.g00030.1.am.mk, Zpz_sc02694.1.g00020.1.sm.mkhc, Zpz_sc02694.1.g00070.1.am.mk, Zpz_sc02694.1.g00080.1.sm.mk, Zpz_sc02695.1.g00080.1.am.mk, Zpz_sc02699.1.g00050.1.am.mk, Zpz_sc02714.1.g00010.1.am.mk, Zpz_sc02717.1.g00010.1.am.mk, Zpz_sc02717.1.g00020.1.sm.mkhc, Zpz_sc02720.1.g00030.1.am.mk, Zpz_sc02730.1.g00030.1.sm.mkhc, Zpz_sc02738.1.g00040.1.am.mk, Zpz_sc02755.1.g00020.1.am.mk, Zpz_sc02761.1.g00050.1.am.mk, Zpz_sc02771.1.g00060.1.sm.mk,
Zpz_sc02783.1.g00010.1.sm.mkhc, Zpz_sc02784.1.g00060.1.am.mk, Zpz_sc02786.1.g00050.1.am.mk, Zpz_sc02807.1.g00020.1.am.mk, Zpz_sc02851.1.g00090.1.sm.mk, Zpz_sc02857.1.g00030.1.sm.mkhc, Zpz_sc02860.1.g00110.1.sm.mk, Zpz_sc02869.1.g00030.1.am.mkhc, Zpz_sc02869.1.g00040.1.am.mk, Zpz_sc02872.1.g00010.1.sm.mkhc, Zpz_sc02873.1.g00020.1.am.mk, Zpz_sc02885.1.g00010.1.am.mk, Zpz_sc02886.1.g00100.1.sm.mkhc, Zpz_sc02906.1.g00020.1.am.mk, Zpz_sc02908.1.g00050.1.am.mk, Zpz_sc02912.1.g00030.1.sm.mk, Zpz_sc02912.1.g00040.1.am.mk, Zpz_sc02925.1.g00010.1.am.mkhc, Zpz_sc02929.1.g00030.1.sm.mk, Zpz_sc02931.1.g00030.1.sm.mk, Zpz_sc02949.1.g00010.1.am.mk, Zpz_sc02953.1.g00060.1.am.mk, Zpz_sc02953.1.g00070.1.am.mk, Zpz_sc02954.1.g00100.1.sm.mkhc, Zpz_sc02979.1.g00010.1.am.mk,
Zpz_sc02980.1.g00050.1.sm.mkhc, Zpz_sc02984.1.g00050.1.am.mkhc, Zpz_sc02986.1.g00050.1.sm.mkhc, Zpz_sc02987.1.g00050.1.am.mk, Zpz_sc03000.1.g00050.1.sm.mk, Zpz_sc03018.1.g00090.1.sm.mk, Zpz_sc03019.1.g00090.1.sm.mk, Zpz_sc03021.1.g00050.1.sm.mk, Zpz_sc03021.1.g00070.1.am.mk, Zpz_sc03024.1.g00020.1.sm.mkhc, Zpz_sc03028.1.g00010.1.sm.mkhc, Zpz_sc03034.1.g00020.1.sm.mk, Zpz_sc03041.1.g00020.1.sm.mkhc, Zpz_sc03046.1.g00020.1.am.mk, Zpz_sc03046.1.g00030.1.sm.mkhc, Zpz_sc03047.1.g00010.1.sm.mk, Zpz_sc03048.1.g00030.1.am.mk, Zpz_sc03055.1.g00080.1.sm.mkhc, Zpz_sc03080.1.g00060.1.sm.mk, Zpz_sc03081.1.g00040.1.am.mk, Zpz_sc03085.1.g00060.1.sm.mk, Zpz_sc03089.1.g00050.1.sm.mkhc, Zpz_sc03094.1.g00010.1.am.mk, Zpz_sc03111.1.g00060.1.am.mk, Zpz_sc03119.1.g00070.1.es.mkhc,
Zpz_sc03124.1.g00020.1.am.mk, Zpz_sc03124.1.g00050.1.sm.mkhc, Zpz_sc03125.1.g00040.1.sm.mkhc, Zpz_sc03129.1.g00030.1.am.mk, Zpz_sc03141.1.g00020.1.es.mkhc, Zpz_sc03202.1.g00080.1.sm.mk, Zpz_sc03206.1.g00010.1.am.mkhc, Zpz_sc03221.1.g00010.1.sm.mk, Zpz_sc03221.1.g00020.1.sm.mkhc, Zpz_sc03236.1.g00080.1.sm.mk, Zpz_sc03269.1.g00010.1.am.mk, Zpz_sc03282.1.g00070.1.sm.mkhc, Zpz_sc03286.1.g00060.1.am.mk, Zpz_sc03305.1.g00070.1.sm.mkhc, Zpz_sc03306.1.g00020.1.sm.mk, Zpz_sc03312.1.g00020.1.am.mk, Zpz_sc03315.1.g00010.1.sm.mk, Zpz_sc03332.1.g00060.1.sm.mkhc, Zpz_sc03347.1.g00040.1.am.mk, Zpz_sc03354.1.g00040.1.sm.mk, Zpz_sc03366.1.g00030.1.sm.mkhc, Zpz_sc03380.1.g00070.1.sm.mk, Zpz_sc03392.1.g00060.1.am.mk, Zpz_sc03399.1.g00050.1.sm.mkhc, Zpz_sc03421.1.g00010.1.am.mk,
Zpz_sc03421.1.g00020.1.sm.mkhc, Zpz_sc03437.1.g00050.1.am.mk, Zpz_sc03438.1.g00010.1.am.mk, Zpz_sc03438.1.g00020.1.sm.mk, Zpz_sc03438.1.g00030.1.am.mk, Zpz_sc03444.1.g00020.1.sm.mk, Zpz_sc03479.1.g00010.1.am.mk, Zpz_sc03491.1.g00050.1.am.mkhc, Zpz_sc03491.1.g00070.1.sm.mkhc, Zpz_sc03495.1.g00080.1.sm.mk, Zpz_sc03497.1.g00020.1.am.mk, Zpz_sc03501.1.g00040.1.am.mk, Zpz_sc03501.1.g00050.1.sm.mk, Zpz_sc03520.1.g00020.1.sm.mk, Zpz_sc03548.1.g00010.1.am.mk, Zpz_sc03561.1.g00110.1.am.mk, Zpz_sc03575.1.g00010.1.am.mk, Zpz_sc03580.1.g00080.1.sm.mkhc, Zpz_sc03585.1.g00010.1.am.mk, Zpz_sc03615.1.g00030.1.sm.mk, Zpz_sc03639.1.g00010.1.sm.mk, Zpz_sc03642.1.g00030.1.am.mk, Zpz_sc03669.1.g00030.1.am.mkhc, Zpz_sc03676.1.g00060.1.sm.mk, Zpz_sc03699.1.g00020.1.sm.mkhc,
Zpz_sc03730.1.g00040.1.sm.mkhc, Zpz_sc03767.1.g00030.1.sm.mk, Zpz_sc03789.1.g00020.1.sm.mk, Zpz_sc03804.1.g00020.1.am.mk, Zpz_sc03805.1.g00020.1.am.mk, Zpz_sc03823.1.g00060.1.sm.mk, Zpz_sc03824.1.g00010.1.am.mk, Zpz_sc03841.1.g00030.1.am.mk, Zpz_sc03863.1.g00010.1.am.mk, Zpz_sc03865.1.g00060.1.am.mk, Zpz_sc03865.1.g00080.1.sm.mkhc, Zpz_sc03870.1.g00020.1.am.mk, Zpz_sc03872.1.g00030.1.sm.mk, Zpz_sc03881.1.g00030.1.am.mk, Zpz_sc03884.1.g00030.1.sm.mkhc, Zpz_sc03892.1.g00020.1.sm.mkhc, Zpz_sc03900.1.g00050.1.am.mk, Zpz_sc03907.1.g00020.1.am.mk, Zpz_sc03927.1.g00040.1.sm.mkhc, Zpz_sc03929.1.g00040.1.am.mkhc, Zpz_sc03935.1.g00020.1.sm.mk, Zpz_sc03935.1.g00030.1.sm.mk, Zpz_sc03970.1.g00030.1.sm.mk, Zpz_sc03970.1.g00040.1.am.mk, Zpz_sc03977.1.g00020.1.sm.mkhc,
Zpz_sc04009.1.g00030.1.am.mkhc, Zpz_sc04021.1.g00040.1.am.mk, Zpz_sc04032.1.g00010.1.sm.mkhc, Zpz_sc04043.1.g00050.1.am.mkhc, Zpz_sc04043.1.g00060.1.am.mk, Zpz_sc04071.1.g00030.1.sm.mkhc, Zpz_sc04082.1.g00020.1.sm.mk, Zpz_sc04090.1.g00020.1.es.mkhc, Zpz_sc04158.1.g00030.1.am.mk, Zpz_sc04186.1.g00020.1.am.mk, Zpz_sc04195.1.g00020.1.am.mk, Zpz_sc04195.1.g00030.1.am.mkhc, Zpz_sc04221.1.g00020.1.sm.mkhc, Zpz_sc04249.1.g00030.1.am.mkhc, Zpz_sc04271.1.g00020.1.es.mkhc, Zpz_sc04271.1.g00030.1.sm.mk, Zpz_sc04283.1.g00010.1.am.mk, Zpz_sc04327.1.g00010.1.am.mk, Zpz_sc04359.1.g00010.1.am.mk, Zpz_sc04365.1.g00020.1.sm.mk, Zpz_sc04367.1.g00020.1.es.mkhc, Zpz_sc04371.1.g00030.1.sm.mk, Zpz_sc04372.1.g00010.1.am.mk, Zpz_sc04376.1.g00010.1.sm.mkhc, Zpz_sc04379.1.g00020.1.am.mk,
Zpz_sc04407.1.g00020.1.am.mk, Zpz_sc04432.1.g00020.1.sm.mkhc, Zpz_sc04438.1.g00010.1.sm.mk, Zpz_sc04464.1.g00040.1.sm.mkhc, Zpz_sc04475.1.g00060.1.am.mk, Zpz_sc04477.1.g00010.1.am.mk, Zpz_sc04486.1.g00010.1.sm.mk, Zpz_sc04503.1.g00020.1.es.mkhc, Zpz_sc04536.1.g00020.1.sm.mkhc, Zpz_sc04540.1.g00010.1.am.mkhc, Zpz_sc04571.1.g00010.1.am.mk, Zpz_sc04571.1.g00020.1.am.mk, Zpz_sc04671.1.g00040.1.sm.mkhc, Zpz_sc04671.1.g00060.1.am.mk, Zpz_sc04772.1.g00020.1.am.mkhc, Zpz_sc04878.1.g00010.1.am.mk, Zpz_sc04878.1.g00020.1.am.mkhc, Zpz_sc04895.1.g00040.1.sm.mk, Zpz_sc04897.1.g00030.1.am.mk, Zpz_sc04918.1.g00020.1.am.mkhc, Zpz_sc04936.1.g00010.1.am.mkhc, Zpz_sc04946.1.g00040.1.am.mk, Zpz_sc04991.1.g00010.1.am.mk, Zpz_sc04994.1.g00030.1.sm.mkhc, Zpz_sc05023.1.g00010.1.am.mk,
Zpz_sc05026.1.g00050.1.sm.mk, Zpz_sc05031.1.g00030.1.sm.mkhc, Zpz_sc05128.1.g00020.1.sm.mkhc, Zpz_sc05195.1.g00010.1.am.mk, Zpz_sc05263.1.g00030.1.am.mkhc, Zpz_sc05297.1.g00020.1.am.mk, Zpz_sc05340.1.g00020.1.sm.mkhc, Zpz_sc05369.1.g00010.1.am.mk, Zpz_sc05410.1.g00020.1.am.mk, Zpz_sc05543.1.g00040.1.am.mk, Zpz_sc05593.1.g00020.1.es.mkhc, Zpz_sc05627.1.g00020.1.am.mk, Zpz_sc05639.1.g00010.1.am.mk, Zpz_sc05660.1.g00020.1.am.mk, Zpz_sc05666.1.g00010.1.am.mk, Zpz_sc05671.1.g00010.1.am.mkhc, Zpz_sc05911.1.g00010.1.sm.mkhc, Zpz_sc05969.1.g00020.1.sm.mk, Zpz_sc06053.1.g00030.1.am.mk, Zpz_sc06068.1.g00010.1.am.mk, Zpz_sc06141.1.g00010.1.am.mk, Zpz_sc06266.1.g00010.1.am.mk, Zpz_sc06314.1.g00010.1.am.mk, Zpz_sc06375.1.g00030.1.sm.mk, Zpz_sc06386.1.g00020.1.am.mk,
Zpz_sc06434.1.g00010.1.am.mk, Zpz_sc06460.1.g00010.1.am.mk, Zpz_sc06611.1.g00010.1.sm.mk, Zpz_sc06612.1.g00010.1.am.mk, Zpz_sc06857.1.g00010.1.am.mk, Zpz_sc07140.1.g00010.1.am.mk, Zpz_sc07650.1.g00010.1.am.mk, Zpz_sc07737.1.g00010.1.am.mkhc, Zpz_sc07947.1.g00020.1.sm.mk, Zpz_sc08092.1.g00010.1.am.mk, Zpz_sc08171.1.g00010.1.am.mk, Zpz_sc08609.1.g00010.1.sm.mk, Zpz_sc09383.1.g00010.1.am.mk, Zpz_sc09443.1.g00020.1.am.mk, Zpz_sc09862.1.g00010.1.am.mk
